A KEGG organism pathway
Organism: Solanum pennellii (Eukaryotes > Plants > Eudicots > Nightshade family)
Derived from the reference map by orthology, which does not show that the pathway is active here.

## Reaction sequence 1
1. Ethanolamine => Ethanolamine phosphate. ATP + Ethanolamine <=> ADP + Ethanolamine phosphate (R01468, EC 2.7.1.82). Catalysed by ethanolamine kinase: 107028908; choline/ethanolamine kinase: 107008624, 107018290.
2. Ethanolamine phosphate => CDP-ethanolamine. CTP + Ethanolamine phosphate <=> Diphosphate + CDP-ethanolamine (R02038, EC 2.7.7.14). Catalysed by ethanolamine-phosphate cytidylyltransferase: 107002564, 107019706, 107026442.
3. CDP-ethanolamine => Phosphatidylethanolamine. CDP-ethanolamine + 1,2-Diacyl-sn-glycerol <=> CMP + Phosphatidylethanolamine (R02057, EC 2.7.8.1). Catalysed by ethanolaminephosphotransferase: 107019799.

## Reaction sequence 2 (genes listed for only part of it)
1. Choline => Choline phosphate. ATP + Choline <=> ADP + Choline phosphate (R01021, EC 2.7.1.32). Catalysed by choline/ethanolamine kinase: 107008624, 107018290.
2. Choline phosphate => CDP-choline. CTP + Choline phosphate <=> Diphosphate + CDP-choline (R01890, EC 2.7.7.15). Catalysed by choline-phosphate cytidylyltransferase: 107011345.
3. CDP-choline => Phosphatidylcholine. Reaction R01321. No gene is listed for this step.

## Reaction sequence 3 (genes listed for only part of it)
1. Phosphatidate => CDP-diacylglycerol. CTP + Phosphatidate <=> Diphosphate + CDP-diacylglycerol (R01799, EC 2.7.7.41). Catalysed by phosphatidate cytidylyltransferase: 107008108, 107014777, 107025322, 107029356.
2. CDP-diacylglycerol => Phosphatidylserine. Reaction R01800. No gene is listed for this step.
3. Phosphatidylserine => Phosphatidylethanolamine. Phosphatidylserine <=> Phosphatidylethanolamine + CO2 (R02055, EC 4.1.1.65). Catalysed by phosphatidylserine decarboxylase: 107008287, 107021261.

## Further reactions
- Phosphatidyl-N-methylethanolamine => Phosphatidyl-N-dimethylethanolamine. S-Adenosyl-L-methionine + Phosphatidyl-N-methylethanolamine <=> S-Adenosyl-L-homocysteine + Phosphatidyl-N-dimethylethanolamine (R03424, EC 2.1.1.71). Catalysed by phosphatidyl-N-methylethanolamine N-methyltransferase: 107023731.
- Phosphatidyl-N-dimethylethanolamine => Phosphatidylcholine. S-Adenosyl-L-methionine + Phosphatidyl-N-dimethylethanolamine <=> S-Adenosyl-L-homocysteine + Phosphatidylcholine (R01320, EC 2.1.1.71). Catalysed by phosphatidyl-N-methylethanolamine N-methyltransferase: 107023731.
- Phosphatidylcholine => Phosphatidate. Phosphatidylcholine + H2O <=> Phosphatidate + Choline (R01310, EC 3.1.4.4). Catalysed by phospholipase D1/2: 107001827, 107007662, 107007767, 107007945, 107009422, 107011333, 107012162, 107013926, 107015152, 107017607, 107023178, 107025851, 107027070, 107028403, 107029002, 107032676; phospholipase D3/4: 107026699.
- Phosphatidate => 1,2-Diacyl-sn-glycerol. Phosphatidate + H2O <=> 1,2-Diacyl-sn-glycerol + Orthophosphate (R02239, EC 3.1.3.4). Catalysed by phosphatidate phosphatase LPIN: 107017750, 107031404, 107032267; diacylglycerol diphosphate phosphatase / phosphatidate phosphatase: 107008632, 107016565, 107017253, 107018573, 107019076, 107020924.
- 1,2-Diacyl-sn-glycerol => Phosphatidate. ATP + 1,2-Diacyl-sn-glycerol <=> ADP + Phosphatidate (R02240, EC 2.7.1.107). Catalysed by diacylglycerol kinase (ATP): 107005858, 107007545, 107012310, 107020677, 107023134, 107025812, 107026376, 107031892.
- Phosphatidylcholine => Choline phosphate + 1,2-Diacyl-sn-glycerol. Phosphatidylcholine + H2O <=> 1,2-Diacyl-sn-glycerol + Choline phosphate (R01312, EC 3.1.4.3). Catalysed by phospholipase C: 107008090, 107012102, 107029460.
- Phosphatidylcholine => 1-Acyl-sn-glycero-3-phosphocholine. Phosphatidylcholine + H2O <=> 1-Acyl-sn-glycero-3-phosphocholine + Fatty acid (R01315, EC 3.1.1.4). Catalysed by secretory phospholipase A2: 107026493, 107026494; TAG lipase / steryl ester hydrolase / phospholipase A2 / LPA acyltransferase: 107002460, 107032516.
- 1-Acyl-sn-glycero-3-phosphocholine => Phosphatidylcholine. Acyl-CoA + 1-Acyl-sn-glycero-3-phosphocholine <=> CoA + Phosphatidylcholine (R01318, EC 2.3.1.23). Catalysed by lysophosphatidylcholine acyltransferase / lyso-PAF acetyltransferase: 107007269, 107018261; lysophospholipid acyltransferase: 107007553, 107026684, 107028528.
- Phosphatidylcholine => 2-Acyl-sn-glycero-3-phosphocholine. Phosphatidylcholine + H2O <=> 2-Acyl-sn-glycero-3-phosphocholine + Fatty acid (R01316, EC 3.1.1.32). Catalysed by phospholipase A1: 107002071, 107002256, 107019776, 107019777; phospholipase A1: 107003015, 107011467.
- sn-Glycero-3-phosphocholine => sn-Glycerol 3-phosphate + Choline. sn-Glycero-3-phosphocholine + H2O <=> Choline + sn-Glycerol 3-phosphate (R01030, EC 3.1.4.46). Catalysed by glycerophosphoryl diester phosphodiesterase: 107023892; glycerophosphodiester phosphodiesterase: 107008900, 107029680.
- sn-Glycerol 3-phosphate <=> Glycerone phosphate. sn-Glycerol 3-phosphate + NAD+ <=> Glycerone phosphate + NADH + H+ (R00842, EC 1.1.1.8). Catalysed by glycerol-3-phosphate dehydrogenase (NAD+): 107008590, 107011536, 107015637, 107021074.
- 1-Acyl-sn-glycerol 3-phosphate => Phosphatidate. Phosphatidate + CoA <=> 1-Acyl-sn-glycerol 3-phosphate + Acyl-CoA (R02241, EC 2.3.1.51). Catalysed by 1-acyl-sn-glycerol-3-phosphate acyltransferase: 107026539; lysocardiolipin and lysophospholipid acyltransferase: 107011419, 107017812; lysophospholipid acyltransferase: 107007553, 107026684, 107028528; lysophosphatidic acid acyltransferase / lysophosphatidylinositol acyltransferase: 107003295, 107014679, 107031924; TAG lipase / steryl ester hydrolase / phospholipase A2 / LPA acyltransferase: 107002460, 107032516.
- sn-Glycerol 3-phosphate <=> Glycerone phosphate. sn-Glycerol 3-phosphate + FAD <=> Glycerone phosphate + FADH2 (R00848, EC 1.1.5.3). Catalysed by glycerol-3-phosphate dehydrogenase: 107004654.
- sn-Glycerol 3-phosphate => 1-Acyl-sn-glycerol 3-phosphate. sn-Glycerol 3-phosphate + Acyl-CoA <=> 1-Acyl-sn-glycerol 3-phosphate + CoA (R00851, EC 2.3.1.15). Catalysed by glycerol-3-phosphate O-acyltransferase: 107028441; glycerol-3-phosphate O-acyltransferase 3/4: 107026667; glycerol-3-phosphate acyltransferase: 107007787, 107017187, 107020019, 107024606, 107031616.
- CDP-glycerol => sn-Glycerol 3-phosphate. CDP-glycerol + H2O <=> CMP + sn-Glycerol 3-phosphate (R00855, EC 3.6.1.16). Catalysed by manganese-dependent ADP-ribose/CDP-alcohol diphosphatase: 107012378.
- Acyl-CoA + sn-Glycerol 3-phosphate => 2-Acyl-sn-glycerol 3-phosphate. sn-Glycerol 3-phosphate + Acyl-CoA <=> 2-Acyl-sn-glycerol 3-phosphate + CoA (R06872, EC 2.3.1.198). Catalysed by glycerol-3-phosphate acyltransferase: 107007787, 107017187, 107020019, 107024606, 107031616.
- Phosphatidylserine => 2-Acyl-sn-glycero-3-phosphoserine. Phosphatidylserine + H2O <=> 2-Acyl-sn-glycero-3-phosphoserine + Fatty acid (R04034, EC 3.1.1.32). Catalysed by phospholipase A1: 107002071, 107002256, 107019776, 107019777; phospholipase A1: 107003015, 107011467.
- 2-Acyl-sn-glycero-3-phosphocholine => sn-Glycero-3-phosphocholine. 2-Acyl-sn-glycero-3-phosphocholine + H2O <=> sn-Glycero-3-phosphocholine + Fatty acid (R02747, EC 3.1.1.5). Catalysed by lysophospholipase II: 107005760, 107007534, 107021518, 107027150.
- Phosphatidylethanolamine => Phosphatidate. Phosphatidylethanolamine + H2O <=> Ethanolamine + Phosphatidate (R02051, EC 3.1.4.4). Catalysed by phospholipase D1/2: 107001827, 107007662, 107007767, 107007945, 107009422, 107011333, 107012162, 107013926, 107015152, 107017607, 107023178, 107025851, 107027070, 107028403, 107029002, 107032676; phospholipase D3/4: 107026699.
- Phosphatidylethanolamine => Ethanolamine phosphate + 1,2-Diacyl-sn-glycerol. Phosphatidylethanolamine + H2O <=> 1,2-Diacyl-sn-glycerol + Ethanolamine phosphate (R02052, EC 3.1.4.3). Catalysed by phospholipase C: 107008090, 107012102, 107029460.
- Ethanolamine phosphate => N-Methylethanolamine phosphate. S-Adenosyl-L-methionine + Ethanolamine phosphate <=> S-Adenosyl-L-homocysteine + N-Methylethanolamine phosphate (R02037, EC 2.1.1.103). Catalysed by phosphoethanolamine N-methyltransferase: 107007227, 107015294, 107023864.
- N-Methylethanolamine phosphate => Phosphodimethylethanolamine. S-Adenosyl-L-methionine + N-Methylethanolamine phosphate <=> S-Adenosyl-L-homocysteine + Phosphodimethylethanolamine (R06868, EC 2.1.1.103). Catalysed by phosphoethanolamine N-methyltransferase: 107007227, 107015294, 107023864.
- Phosphodimethylethanolamine => Choline phosphate. S-Adenosyl-L-methionine + Phosphodimethylethanolamine <=> S-Adenosyl-L-homocysteine + Choline phosphate (R06869, EC 2.1.1.103). Catalysed by phosphoethanolamine N-methyltransferase: 107007227, 107015294, 107023864.
- Phosphatidylethanolamine => 1-Acyl-sn-glycero-3-phosphoethanolamine. Phosphatidylethanolamine + H2O <=> 1-Acyl-sn-glycero-3-phosphoethanolamine + Fatty acid (R02053, EC 3.1.1.4). Catalysed by secretory phospholipase A2: 107026493, 107026494; TAG lipase / steryl ester hydrolase / phospholipase A2 / LPA acyltransferase: 107002460, 107032516.
- sn-Glycero-3-phosphoethanolamine => Ethanolamine + sn-Glycerol 3-phosphate. sn-Glycero-3-phosphoethanolamine + H2O <=> Ethanolamine + sn-Glycerol 3-phosphate (R01470, EC 3.1.4.46). Catalysed by glycerophosphoryl diester phosphodiesterase: 107023892; glycerophosphodiester phosphodiesterase: 107008900, 107029680.
- 1-Acyl-sn-glycero-3-phosphoethanolamine => Phosphatidylethanolamine. Phosphatidylethanolamine + CoA <=> 1-Acyl-sn-glycero-3-phosphoethanolamine + Acyl-CoA (R04480, EC 2.3.1.23). Catalysed by lysophospholipid acyltransferase: 107007553, 107026684, 107028528.
- Phosphatidylethanolamine => 2-Acyl-sn-glycero-3-phosphoethanolamine. Phosphatidylethanolamine + H2O <=> 2-Acyl-sn-glycero-3-phosphoethanolamine + Fatty acid (R02054, EC 3.1.1.32). Catalysed by phospholipase A1: 107002071, 107002256, 107019776, 107019777; phospholipase A1: 107003015, 107011467.
- 2-Acyl-sn-glycero-3-phosphoethanolamine => sn-Glycero-3-phosphoethanolamine. 2-Acyl-sn-glycero-3-phosphoethanolamine + H2O <=> Fatty acid + sn-Glycero-3-phosphoethanolamine (R03417, EC 3.1.1.5). Catalysed by lysophospholipase II: 107005760, 107007534, 107021518, 107027150.
- Phosphatidylethanolamine => Phosphatidylserine. Phosphatidylethanolamine + L-Serine <=> Phosphatidylserine + Ethanolamine (R07376, EC 2.7.8.29). Catalysed by phosphatidylserine synthase 2: 107015927, 107018619.
- CDP-diacylglycerol => Phosphatidylglycerophosphate. CDP-diacylglycerol + sn-Glycerol 3-phosphate <=> CMP + Phosphatidylglycerophosphate (R01801, EC 2.7.8.5). Catalysed by CDP-diacylglycerol---glycerol-3-phosphate 3-phosphatidyltransferase: 107015526, 107018367.
- Phosphatidylglycerophosphate => Phosphatidylglycerol. Phosphatidylglycerophosphate + H2O <=> Phosphatidylglycerol + Orthophosphate (R02029, EC 3.1.3.27). Catalysed by phosphatidylglycerophosphatase: 107007464, 107026344.
- Phosphatidylglycerol => 1,2-Diacyl-sn-glycerol + 1,2-Diacyl-sn-glycerol. Phosphatidylglycerol + H2O <=> 1,2-Diacyl-sn-glycerol + sn-Glycerol 3-phosphate (R02027, EC 3.1.4.3). Catalysed by phospholipase C: 107008090, 107012102, 107029460.
- CDP-diacylglycerol + Phosphatidylglycerol => Cardiolipin. Phosphatidylglycerol + CDP-diacylglycerol <=> Cardiolipin + CMP (R02030, EC 2.7.8.41). Catalysed by cardiolipin synthase (CMP-forming): 107032285.
- Monolysocardiolipin => Cardiolipin. Acyl-CoA + Monolysocardiolipin <=> CoA + Cardiolipin (R09037, EC 2.3.1.-). Catalysed by monolysocardiolipin acyltransferase: 107011630, 107019948; lysocardiolipin and lysophospholipid acyltransferase: 107011419, 107017812.
- CDP-diacylglycerol => 1-Phosphatidyl-D-myo-inositol. CDP-diacylglycerol + myo-Inositol <=> CMP + 1-Phosphatidyl-D-myo-inositol (R01802, EC 2.7.8.11). Catalysed by CDP-diacylglycerol--inositol 3-phosphatidyltransferase: 107027011.
- 1-Acylglycerophosphoinositol => 1-Phosphatidyl-D-myo-inositol. Acyl-CoA + 1-Acylglycerophosphoinositol <=> CoA + 1-Phosphatidyl-D-myo-inositol (R09034, EC 2.3.1.-). Catalysed by lysocardiolipin and lysophospholipid acyltransferase: 107011419, 107017812; lysophospholipid acyltransferase: 107007553, 107026684, 107028528; lysophosphatidic acid acyltransferase / lysophosphatidylinositol acyltransferase: 107003295, 107014679, 107031924.
- 1-Acyl-sn-glycero-3-phosphoserine => Phosphatidylserine. Acyl-CoA + 1-Acyl-sn-glycero-3-phosphoserine <=> CoA + Phosphatidylserine (R09035, EC 2.3.1.-). Catalysed by lysophospholipid acyltransferase: 107007553, 107026684, 107028528.
- 1-Acyl-sn-glycero-3-phosphoglycerol => Phosphatidylglycerol. Acyl-CoA + 1-Acyl-sn-glycero-3-phosphoglycerol <=> CoA + Phosphatidylglycerol (R09036, EC 2.3.1.-). Catalysed by lysophosphatidylcholine acyltransferase / lyso-PAF acetyltransferase: 107007269, 107018261; lysocardiolipin and lysophospholipid acyltransferase: 107011419, 107017812; lysophospholipid acyltransferase: 107007553, 107026684, 107028528.
- L-Serine => Ethanolamine. L-Serine <=> Ethanolamine + CO2 (R12757, EC 4.1.1.-). Catalysed by serine decarboxylase: 107017779.

## Compounds on the reference map, across all species
Acyl-CoA; L-Serine; Acetaldehyde; sn-Glycerol 3-phosphate; Glycerone phosphate; Choline; Phosphatidylcholine; Ethanolamine; CDP-diacylglycerol; CDP-choline; Phosphatidylglycerol; Ethanolamine phosphate; Phosphatidylethanolamine; Phosphatidate; CDP-glycerol; CDP-ethanolamine; Choline phosphate; sn-Glycerol 1-phosphate; 1,2-Diacyl-sn-glycerol; sn-Glycero-3-phosphocholine; 1-Acyl-sn-glycerol 3-phosphate; 1-Phosphatidyl-D-myo-inositol; N-Methylethanolamine phosphate; sn-Glycero-3-phosphoethanolamine; Phosphatidyl-N-methylethanolamine; Acetylcholine; Phosphatidylserine; Acylglycerone phosphate; 1-Acylglycerophosphoinositol; L-Serine-phosphoethanolamine; Phosphatidylglycerophosphate; 2-Acyl-sn-glycerol 3-phosphate; 1-Acyl-sn-glycero-3-phosphocholine; 2-Acyl-sn-glycero-3-phosphocholine; Phosphatidyl-N-dimethylethanolamine; 1-Acyl-sn-glycero-3-phosphoethanolamine; 3-(O-Geranylgeranyl)-sn-glycerol 1-phosphate; 2,3-Bis-(O-geranylgeranyl)-sn-glycerol 1-phosphate; 2-Acyl-sn-glycero-3-phosphoethanolamine; 2-Acyl-sn-glycero-3-phosphoserine; Aminoacyl-phosphatidylglycerol; Cardiolipin; Triethanolamine; Diethanolamine; Phosphodimethylethanolamine; CDP-2,3-bis-(O-geranylgeranyl)-sn-glycerol; 1-Acyl-sn-glycero-3-phosphoserine; 1-Acyl-sn-glycero-3-phosphoglycerol; Monolysocardiolipin; Diacylglycerylhomoserine; Diacylglyceryl-N,N,N-trimethylhomoserine; 2,3-Bis-(O-geranylgeranyl)-sn-glycero-1-phospho-L-serine; 2,3-Bis-(O-phytanyl)-sn-glycerol 1-phosphate; Heptaprenylglyceryl phosphate; Heptaprenylglycerol; Diacetylheptaprenylglycerol

The pathway described above: Glycerophospholipid metabolism - Solanum pennellii
KEGG pathway spen00564
Class: Metabolism > Lipid metabolism

## Modules complete in this genome
- Phosphatidylethanolamine (PE) biosynthesis, ethanolamine => PE (M00092)

## Related pathways
- Glycolysis / Gluconeogenesis; Glycine, serine and threonine metabolism; Glycerolipid metabolism; Inositol phosphate metabolism; Glycosylphosphatidylinositol (GPI)-anchor biosynthesis; Ether lipid metabolism; Pyruvate metabolism
